A KEGG organism pathway
Organism: Pseudomonas mandelii (Prokaryotes > Bacteria > other Gammaproteobacteria > Pseudomonas)
Derived from the reference map by orthology, which does not show that the pathway is active here.

Reactions
* Geranoyl-CoA => 3-(4-Methylpent-3-en-1-yl)pent-2-enedioyl-CoA. ATP + Geranoyl-CoA + HCO3- <=> ADP + Orthophosphate + 3-(4-Methylpent-3-en-1-yl)pent-2-enedioyl-CoA (R03494, EC 6.4.1.5). Catalysed by geranyl-CoA carboxylase alpha subunit: OU5_1500; geranyl-CoA carboxylase beta subunit: OU5_1497.
* 3-(4-Methylpent-3-en-1-yl)pent-2-enedioyl-CoA => 3-Hydroxy-3-(4-methylpent-3-en-1-yl)glutaryl-CoA. 3-Hydroxy-3-(4-methylpent-3-en-1-yl)glutaryl-CoA <=> 3-(4-Methylpent-3-en-1-yl)pent-2-enedioyl-CoA + H2O (R03493, EC 4.2.1.57). Catalysed by isohexenylglutaconyl-CoA hydratase: OU5_1499.
* 3-Hydroxy-3-(4-methylpent-3-en-1-yl)glutaryl-CoA => 7-Methyl-3-oxo-6-octenoyl-CoA. 3-Hydroxy-3-(4-methylpent-3-en-1-yl)glutaryl-CoA <=> 7-Methyl-3-oxo-6-octenoyl-CoA + Acetate (R08090, EC 4.1.3.4). Catalysed by hydroxymethylglutaryl-CoA lyase: OU5_1234, OU5_2103.
* 7-Methyl-3-oxo-6-octenoyl-CoA => 5-Methylhex-4-enoyl-CoA. 7-Methyl-3-oxo-6-octenoyl-CoA + CoA <=> 5-Methylhex-4-enoyl-CoA + Acetyl-CoA (R08091, EC 2.3.1.16). Catalysed by acetyl-CoA acyltransferase: OU5_1739, fadA (OU5_5471).
* (2E)-5-Methylhexa-2,4-dienoyl-CoA => 3-Hydroxy-5-methylhex-4-enoyl-CoA. (2E)-5-Methylhexa-2,4-dienoyl-CoA + H2O <=> 3-Hydroxy-5-methylhex-4-enoyl-CoA (R08093, EC 4.2.1.17). Catalysed by enoyl-CoA hydratase: OU5_0531; 3-hydroxyacyl-CoA dehydrogenase / enoyl-CoA hydratase / 3-hydroxybutyryl-CoA epimerase: OU5_5360; 3-hydroxyacyl-CoA dehydrogenase / enoyl-CoA hydratase / 3-hydroxybutyryl-CoA epimerase / enoyl-CoA isomerase: fadB (OU5_5470).
* 3-Hydroxy-5-methylhex-4-enoyl-CoA => 5-Methyl-3-oxo-4-hexenoyl-CoA. 3-Hydroxy-5-methylhex-4-enoyl-CoA + NAD+ <=> 5-Methyl-3-oxo-4-hexenoyl-CoA + NADH + H+ (R08094, EC 1.1.1.35). Catalysed by 3-hydroxyacyl-CoA dehydrogenase / enoyl-CoA hydratase / 3-hydroxybutyryl-CoA epimerase: OU5_5360; 3-hydroxyacyl-CoA dehydrogenase / enoyl-CoA hydratase / 3-hydroxybutyryl-CoA epimerase / enoyl-CoA isomerase: fadB.
* 5-Methyl-3-oxo-4-hexenoyl-CoA => 3-Methylcrotonyl-CoA. 5-Methyl-3-oxo-4-hexenoyl-CoA + CoA <=> 3-Methylcrotonyl-CoA + Acetyl-CoA (R08095, EC 2.3.1.16). Catalysed by acetyl-CoA acyltransferase: OU5_1739, fadA.
* cis-2-Methyl-5-isopropylhexa-2,5-dienoyl-CoA => 3-Hydroxy-2,6-dimethyl-5-methylene-heptanoyl-CoA. cis-2-Methyl-5-isopropylhexa-2,5-dienoyl-CoA + H2O <=> 3-Hydroxy-2,6-dimethyl-5-methylene-heptanoyl-CoA (R06411, EC 4.2.1.17). Catalysed by enoyl-CoA hydratase: OU5_0531; 3-hydroxyacyl-CoA dehydrogenase / enoyl-CoA hydratase / 3-hydroxybutyryl-CoA epimerase: OU5_5360; 3-hydroxyacyl-CoA dehydrogenase / enoyl-CoA hydratase / 3-hydroxybutyryl-CoA epimerase / enoyl-CoA isomerase: fadB.
* trans-2-Methyl-5-isopropylhexa-2,5-dienoyl-CoA => 3-Hydroxy-2,6-dimethyl-5-methylene-heptanoyl-CoA. trans-2-Methyl-5-isopropylhexa-2,5-dienoyl-CoA + H2O <=> 3-Hydroxy-2,6-dimethyl-5-methylene-heptanoyl-CoA (R06412, EC 4.2.1.17). Catalysed by enoyl-CoA hydratase: OU5_0531; 3-hydroxyacyl-CoA dehydrogenase / enoyl-CoA hydratase / 3-hydroxybutyryl-CoA epimerase: OU5_5360; 3-hydroxyacyl-CoA dehydrogenase / enoyl-CoA hydratase / 3-hydroxybutyryl-CoA epimerase / enoyl-CoA isomerase: fadB.
* Links (R)-(+)-Citronellal and Citronellate. (R)-(+)-Citronellal + NAD+ + H2O <=> Citronellate + NADH + H+ (R08087, EC 1.2.1.-). Catalysed by citronellol/citronellal dehydrogenase: OU5_1496; citronellol/citronellal dehydrogenase: OU5_3966.
* Citronellate => Citronellyl-CoA. Citronellate + CoA + ATP <=> Citronellyl-CoA + AMP + Diphosphate (R08088, EC 6.2.1.-). Catalysed by citronellyl-CoA synthetase: OU5_5347.
* Citronellyl-CoA => Geranoyl-CoA. Citronellyl-CoA + Acceptor <=> Geranoyl-CoA + Reduced acceptor (R08089, EC 1.3.99.-). Catalysed by citronellyl-CoA dehydrogenase: OU5_1498.
* Links (S)-(-)-Citronellal and Citronellate. (S)-(-)-Citronellal + NAD+ + H2O <=> Citronellate + NADH + H+ (R08096, EC 1.2.1.-). Catalysed by citronellol/citronellal dehydrogenase: OU5_1496; citronellol/citronellal dehydrogenase: OU5_3966.
* Links beta-Citronellol and (R)-(+)-Citronellal. beta-Citronellol + NAD+ <=> (R)-(+)-Citronellal + NADH + H+ (R10125, EC 1.1.1.-). Catalysed by citronellol/citronellal dehydrogenase: OU5_1496; citronellol/citronellal dehydrogenase: OU5_3966.
* Links (-)-Citronellol and (S)-(-)-Citronellal. (-)-Citronellol + NAD+ <=> (S)-(-)-Citronellal + NADH + H+ (R10126, EC 1.1.1.-). Catalysed by citronellol/citronellal dehydrogenase: OU5_1496; citronellol/citronellal dehydrogenase: OU5_3966.

This pathway is Pinene, camphor and geraniol degradation - Pseudomonas mandelii.
KEGG pathway pman00907
Class: Metabolism > Metabolism of terpenoids and polyketides
